KBase model GCF_000223905.1: Amino sugar and nucleotide sugar metabolism
Organism: Haloarcula hispanica ATCC 33960
10 reactions and 18 genes.
The model file names no subsystems; reactions are grouped by the subsystem or pathway that their identifiers have in BiGG, VMH, KEGG or MetaCyc, so a group may be only a fragment of its pathway.

1. UDP-6-sulfo-6-deoxyglucose sulfohydrolase (rxn04027_c0), EC 3.13.1.1
   UDP-glucose + Sulfite <-> H2O + UDP-6-sulfoquinovose  (cytosol)
   Genes: HAH_RS02390
   KEGG R05775

2. chitobiose N-acetylglucosaminohydrolase (rxn00016_c0), EC 3.2.1.52
   H2O + Chitobiose -> 2 N-Acetyl-D-glucosamine  (cytosol)
   Genes: nagZ [HAH_RS16705]
   KEGG R00022

3. Acetyl-CoA:D-glucosamine-1-phosphate N-acetyltransferase (rxn03638_c0), EC 2.3.1.157
   Acetyl-CoA + D-Glucosamine1-phosphate -> CoA + H+ + N-Acetyl-D-glucosamine1-phosphate  (cytosol)
   Genes: glmU [HAH_RS08180] and HAH_RS13560
   KEGG R05332

4. UTP:N-acetyl-alpha-D-glucosamine-1-phosphate uridylyltransferase (rxn00293_c0), EC 2.7.7.23
   UTP + N-Acetyl-D-glucosamine1-phosphate <-> PPi + UDP-N-acetylglucosamine  (cytosol)
   Genes: glmU [HAH_RS08180] and HAH_RS13560
   KEGG R00416

5. UDP-N-acetyl-D-glucosamine 2-epimerase (rxn00292_c0), EC 3.2.1.183, 5.1.3.14
   H2O + UDP-N-acetylglucosamine -> UDP + N-Acetyl-D-mannosamine  (cytosol)
   Genes: wecB [HAH_RS18130]
   KEGG R00414

6. UDP-N-acetyl-D-glucosamine 4-epimerase (rxn00295_c0), EC 5.1.3.2, 5.1.3.7
   UDP-N-acetylglucosamine <-> UDP-N-acetyl-D-galactosamine  (cytosol)
   Genes: HAH_RS02380 and HAH_RS00830 and HAH_RS17145 and azf [HAH_RS13430] and HAH_RS12910 and HAH_RS02385 and HAH_RS02435 and HAH_RS07260 and HAH_RS16625 and HAH_RS05750
   KEGG R00418

7. UDP-N-acetyl-D-glucosamine 2-epimerase (rxn00297_c0), EC 5.1.3.14
   UDP-N-acetylglucosamine <-> UDP-N-acetyl-D-mannosamine  (cytosol)
   Genes: wecB [HAH_RS18130]
   KEGG R00420

8. Phosphoenolpyruvate:UDP-N-acetyl-D-glucosamine 1-carboxyvinyl-transferase (rxn00461_c0), EC 2.5.1.7
   UDP-N-acetylglucosamine + Phosphoenolpyruvate -> Phosphate + UDP-N-acetylglucosamine enolpyruvate  (cytosol)
   KEGG R00660

9. UDP-N-acetylmuramate:NADP+ oxidoreductase (rxn02285_c0), EC 1.1.1.158, 1.3.1.98
   NADPH + H+ + UDP-N-acetylglucosamine enolpyruvate -> NADP + UDP-MurNAc  (cytosol)
   KEGG R03192

10. D-Glucosamine 1-phosphate 1,6-phosphomutase (rxn01485_c0), EC 5.4.2.10
   D-Glucosamine1-phosphate <-> D-Glucosamine phosphate  (cytosol)
   Genes: HAH_RS05775 and glmM [HAH_RS14355] and HAH_RS14555 and glmM [HAH_RS14585]
   KEGG R02060

Genes: wecB, HAH_RS02380, HAH_RS00830, HAH_RS17145, azf, HAH_RS12910, HAH_RS02385, HAH_RS02435, HAH_RS07260, HAH_RS16625, HAH_RS05750, HAH_RS02390, nagZ, glmU, HAH_RS13560, HAH_RS05775, glmM, HAH_RS14555